Heme A biosynthesis in Sphingomonas baiyangensis

Class: Porphyrin-containing compound metabolism. Proteins placed by automatic annotation (unreviewed entries).

Sub-pathway: heme A from heme O
Step 1 of 1: heme a synthase (EC 1.17.99.9). Genes: ctaA (FBR43_00265, A0A4U1L7V1)
  Fe(II)-heme o + 2 A + H2O = Fe(II)-heme a + 2 AH2 [RHEA:63388]
